A KEGG organism pathway
Organism: Brevibacterium flavum (Prokaryotes > Bacteria > Actinomycetota > Corynebacterium)
Derived from the reference map by orthology, which does not show that the pathway is active here.

Genes:
- C628_02410: long-chain-fatty-acid--CoA ligase [K01897; EC 6.2.1.3]
- C628_11100: acyl-CoA synthetase [K01897; EC 6.2.1.3]
- C628_04320: NTP pyrophosphohydrolase [K03426; EC 3.6.1.22]
- C628_03765: isocitrate dehydrogenase [K00031; EC 1.1.1.42]
- C628_01455: catalase [K03781; EC 1.11.1.6]
- C628_02970: superoxide dismutase [K04565; EC 1.15.1.1]
- C628_14565: Superoxide dismutase [K04564; EC 1.15.1.1]

Name of this pathway: Peroxisome - Brevibacterium flavum
KEGG pathway bfv04146
Class: Cellular Processes > Transport and catabolism
